Cell Envelope Biosynthesis in Nocardiopsis alba ATCC BAA 2165
Subsystem of EMBL GEMs Nocardiopsis alba ATCC BAA 2165, a genome-scale metabolic model of Nocardiopsis alba ATCC BAA 2165. It holds 127 reactions and 45 genes.
The model file names no subsystems; reactions are grouped by the subsystem or pathway that their identifiers have in BiGG, VMH, KEGG or MetaCyc, so a group may be only a fragment of its pathway.

- Acetoacetyl-ACP + H+ + NADPH <-> (3R)-3-Hydroxyacyl-[acyl-carrier protein] + NADP+ in the cytosol. 3-oxoacyl-[acyl-carrier-protein] reductase (n-C4:0) (EC 1.1.1.100), encoded by WP_014908404.1 or WP_041561995.1 or WP_085994764.1.
- (3R)-3-Hydroxyacyl-[acyl-carrier protein] -> But-2-enoyl-[acyl-carrier protein] + H2O in the cytosol. 3-hydroxyacyl-[acyl-carrier-protein] dehydratase (n-C4:0) (EC 4.2.1.58), no gene assigned.
- But-2-enoyl-[acyl-carrier protein] + H+ + NADH -> Butyryl-ACP (n-C4:0ACP) + NAD+ in the cytosol. Enoyl-[acyl-carrier-protein] reductase (NADH) (n-C4:0) (EC 2.3.1.-), encoded by fabI [WP_014908593_1].
- Butyryl-ACP (n-C4:0ACP) + H+ + Malonyl-[acyl-carrier protein] -> 3-Oxohexanoyl-[acyl-carrier protein] + Acyl carrier protein + CO2 in the cytosol. 3-oxoacyl-[acyl-carrier-protein] synthase (n-C6:0) (EC 2.3.1.86), encoded by WP_014908193.1 or fabF [WP_014908356_1].
- 3-Oxohexanoyl-[acyl-carrier protein] + H+ + NADPH <-> (R)-3-Hydroxyhexanoyl-[acyl-carrier protein] + NADP+ in the cytosol. 3-oxoacyl-[acyl-carrier-protein] reductase (n-C6:0) (EC 2.3.1.86), encoded by WP_014908404.1 or WP_041561995.1 or WP_085994764.1.
- (R)-3-Hydroxyhexanoyl-[acyl-carrier protein] -> H2O + Trans-Hex-2-enoyl-[acyl-carrier protein] in the cytosol. 3-hydroxyacyl-[acyl-carrier-protein] dehydratase (n-C6:0) (EC 4.2.1.59), no gene assigned.
- H+ + NADH + Trans-Hex-2-enoyl-[acyl-carrier protein] -> Hexanoyl-ACP (n-C6:0ACP) + NAD+ in the cytosol. Enoyl-[acyl-carrier-protein] reductase (NADH) (n-C6:0) (EC 2.3.1.-), encoded by fabI [WP_014908593_1].
- H+ + Hexanoyl-ACP (n-C6:0ACP) + Malonyl-[acyl-carrier protein] -> 3-Oxooctanoyl-[acyl-carrier protein] + Acyl carrier protein + CO2 in the cytosol. 3-oxoacyl-[acyl-carrier-protein] synthase (n-C8:0) (EC 2.3.1.86), encoded by WP_014908193.1 or fabF [WP_014908356_1].
- 3-Oxooctanoyl-[acyl-carrier protein] + H+ + NADPH <-> (R)-3-Hydroxyoctanoyl-[acyl-carrier protein] + NADP+ in the cytosol. 3-oxoacyl-[acyl-carrier-protein] reductase (n-C8:0) (EC 2.3.1.86), encoded by WP_014908404.1 or WP_041561995.1 or WP_085994764.1.
- (R)-3-Hydroxyoctanoyl-[acyl-carrier protein] -> H2O + Trans-Oct-2-enoyl-[acyl-carrier protein] in the cytosol. 3-hydroxyacyl-[acyl-carrier-protein] dehydratase (n-C8:0) (EC 4.2.1.59), no gene assigned.
- H+ + NADH + Trans-Oct-2-enoyl-[acyl-carrier protein] -> NAD+ + Octanoyl-ACP (n-C8:0ACP) in the cytosol. Enoyl-[acyl-carrier-protein] reductase (NADH) (n-C8:0) (EC 2.3.1.-), encoded by fabI [WP_014908593_1].
- H+ + Malonyl-[acyl-carrier protein] + Octanoyl-ACP (n-C8:0ACP) -> 3-Oxodecanoyl-[acyl-carrier protein] + Acyl carrier protein + CO2 in the cytosol. 3-oxoacyl-[acyl-carrier-protein] synthase (n-C10:0) (EC 2.3.1.86), encoded by WP_014908193.1 or fabF [WP_014908356_1].
- 3-Oxodecanoyl-[acyl-carrier protein] + H+ + NADPH <-> (R)-3-Hydroxydecanoyl-[acyl-carrier protein] + NADP+ in the cytosol. 3-oxoacyl-[acyl-carrier-protein] reductase (n-C10:0) (EC 2.3.1.86), encoded by WP_014908404.1 or WP_041561995.1 or WP_085994764.1.
- (R)-3-Hydroxydecanoyl-[acyl-carrier protein] -> H2O + Trans-Dec-2-enoyl-[acyl-carrier protein] in the cytosol. 3-hydroxyacyl-[acyl-carrier-protein] dehydratase (n-C10:0) (EC 4.2.1.59), no gene assigned.
- H+ + NADH + Trans-Dec-2-enoyl-[acyl-carrier protein] -> Decanoyl-ACP (n-C10:0ACP) + NAD+ in the cytosol. Enoyl-[acyl-carrier-protein] reductase (NADH) (n-C10:0) (EC 2.3.1.-), encoded by fabI [WP_014908593_1].
- Decanoyl-ACP (n-C10:0ACP) + H+ + Malonyl-[acyl-carrier protein] -> 3-Oxododecanoyl-[acyl-carrier protein] + Acyl carrier protein + CO2 in the cytosol. 3-oxoacyl-[acyl-carrier-protein] synthase (n-C12:0) (EC 2.3.1.86), encoded by WP_014908193.1 or fabF [WP_014908356_1].
- 3-Oxododecanoyl-[acyl-carrier protein] + H+ + NADPH <-> (R)-3-Hydroxydodecanoyl-[acyl-carrier protein] + NADP+ in the cytosol. 3-oxoacyl-[acyl-carrier-protein] reductase (n-C12:0) (EC 2.3.1.86), encoded by WP_014908404.1 or WP_041561995.1 or WP_085994764.1.
- (R)-3-Hydroxydodecanoyl-[acyl-carrier protein] -> H2O + Trans-Dodec-2-enoyl-[acyl-carrier protein] in the cytosol. 3-hydroxyacyl-[acyl-carrier-protein] dehydratase (n-C12:0) (EC 4.2.1.59), no gene assigned.
- H+ + NADH + Trans-Dodec-2-enoyl-[acyl-carrier protein] -> Dodecanoyl-ACP (n-C12:0ACP) + NAD+ in the cytosol. Enoyl-[acyl-carrier-protein] reductase (NADH) (n-C12:0) (EC 2.3.1.-), encoded by fabI [WP_014908593_1].
- Dodecanoyl-ACP (n-C12:0ACP) + H+ + Malonyl-[acyl-carrier protein] -> 3-Oxotetradecanoyl-[acyl-carrier protein] + Acyl carrier protein + CO2 in the cytosol. 3-oxoacyl-[acyl-carrier-protein] synthase (n-C14:0) (EC 2.3.1.86), encoded by WP_014908193.1 or fabF [WP_014908356_1].
- 3-Oxotetradecanoyl-[acyl-carrier protein] + H+ + NADPH <-> (R)-3-Hydroxytetradecanoyl-[acyl-carrier protein] + NADP+ in the cytosol. 3-oxoacyl-[acyl-carrier-protein] reductase (n-C14:0) (EC 2.3.1.86), encoded by WP_014908404.1 or WP_041561995.1 or WP_085994764.1.
- (R)-3-Hydroxytetradecanoyl-[acyl-carrier protein] -> H2O + Trans-Tetradec-2-enoyl-[acyl-carrier protein] in the cytosol. 3-hydroxyacyl-[acyl-carrier-protein] dehydratase (n-C14:0) (EC 4.2.1.59), no gene assigned.
- H+ + NADH + Trans-Tetradec-2-enoyl-[acyl-carrier protein] -> Myristoyl-ACP (n-C14:0ACP) + NAD+ in the cytosol. Enoyl-[acyl-carrier-protein] reductase (NADH) (n-C14:0) (EC 2.3.1.-), encoded by fabI [WP_014908593_1].
- H+ + Malonyl-[acyl-carrier protein] + Myristoyl-ACP (n-C14:0ACP) -> 3-Oxohexadecanoyl-[acyl-carrier protein] + Acyl carrier protein + CO2 in the cytosol. 3-oxoacyl-[acyl-carrier-protein] synthase (n-C16:0) (EC 2.3.1.86), encoded by WP_014908193.1 or fabF [WP_014908356_1].
- 3-Oxohexadecanoyl-[acyl-carrier protein] + H+ + NADPH <-> R-3-hydroxypalmitoyl-[acyl-carrier protein] + NADP+ in the cytosol. 3-oxoacyl-[acyl-carrier-protein] reductase (n-C16:0) (EC 2.3.1.86), encoded by WP_014908404.1 or WP_041561995.1 or WP_085994764.1.
- R-3-hydroxypalmitoyl-[acyl-carrier protein] -> H2O + Trans-Hexadec-2-enoyl-[acyl-carrier protein] in the cytosol. 3-hydroxyacyl-[acyl-carrier-protein] dehydratase (n-C16:0) (EC 4.2.1.59), no gene assigned.
- H+ + NADH + Trans-Hexadec-2-enoyl-[acyl-carrier protein] -> NAD+ + Palmitoyl-ACP (n-C16:0ACP) in the cytosol. Enoyl-[acyl-carrier-protein] reductase (NADH) (n-C16:0) (EC 1.3.1.9), encoded by fabI [WP_014908593_1].
- H+ + Malonyl-[acyl-carrier protein] + Palmitoyl-ACP (n-C16:0ACP) -> 3-Oxooctadecanoyl-[acyl-carrier protein] + Acyl carrier protein + CO2 in the cytosol. 3-oxoacyl-[acyl-carrier-protein] synthase (n-C18:0) (EC 2.3.1.41), encoded by fabF [WP_014908356_1].
- 3-Oxooctadecanoyl-[acyl-carrier protein] + H+ + NADPH <-> (R)-3-Hydroxyoctadecanoyl-[acyl-carrier protein] + NADP+ in the cytosol. 3-oxoacyl-[acyl-carrier-protein] reductase (n-C18:0) (EC 1.1.1.100), encoded by WP_014908404.1 or WP_041561995.1 or WP_085994764.1.
- (R)-3-Hydroxyoctadecanoyl-[acyl-carrier protein] -> H2O + Trans-octadec-2-enoyl-[acyl-carrier protein] in the cytosol. 3-hydroxyacyl-[acyl-carrier-protein] dehydratase (n-C18:0) (EC 4.2.1.61), no gene assigned.
- H+ + NADH + Trans-octadec-2-enoyl-[acyl-carrier protein] -> NAD+ + Octadecanoyl-ACP (n-C18:0ACP) in the cytosol. Enoyl-[acyl-carrier-protein] reductase (NADH) (n-C18:0) (EC 1.3.1.9), encoded by fabI [WP_014908593_1].
- H+ + NADPH + Trans-octadec-2-enoyl-[acyl-carrier protein] -> NADP+ + Octadecanoyl-ACP (n-C18:0ACP) in the cytosol. Enoyl-[acyl-carrier-protein] reductase (NADPH) (n-C18:0) (EC 1.3.1.10), encoded by fabI [WP_014908593_1].
- Acyl carrier protein + ATP + Tetradecanoate (n-C14:0) -> AMP + Myristoyl-ACP (n-C14:0ACP) + Diphosphate in the cytosol. Acyl-[acyl-carrier-protein] synthetase (n-C14:0) (EC 6.2.1.20), encoded by WP_014909976.1 or WP_014910279.1.
- Acyl carrier protein + ATP + Tetradecenoate (n-C14:1) -> AMP + Diphosphate + Cis-tetradec-7-enoyl-[acyl-carrier protein] (n-C14:1) in the cytosol. Acyl-[acyl-carrier-protein] synthetase  (n-C14:1) (EC 6.2.1.20), encoded by WP_014909976.1 or WP_014910279.1.
- H+ + Malonyl-[acyl-carrier protein] + Cis-tetradec-7-enoyl-[acyl-carrier protein] (n-C14:1) -> 3-oxo-cis-palm-9-eoyl-[acyl-carrier protein] + Acyl carrier protein + CO2 in the cytosol. 3-oxoacyl-[acyl-carrier-protein] synthase (n-C16:1) (EC 2.3.1.41), encoded by fabF [WP_014908356_1].
- 3-oxo-cis-palm-9-eoyl-[acyl-carrier protein] + H+ + NADPH -> (R)-3-hydroxy-cis-palm-9-eoyl-[acyl-carrier protein] + NADP+ in the cytosol. 3-oxoacyl-[acyl-carrier-protein] reductase (n-C16:1) (EC 1.1.1.100), encoded by WP_014908404.1 or WP_041561995.1 or WP_085994764.1.
- (R)-3-hydroxy-cis-palm-9-eoyl-[acyl-carrier protein] -> H2O + Trans-3-cis-9-palmitoleoyl-[acyl-carrier protein] in the cytosol. 3-hydroxyacyl-[acyl-carrier-protein] dehydratase (n-C16:1) (EC 4.2.1.61), no gene assigned.
- H+ + NADH + Trans-3-cis-9-palmitoleoyl-[acyl-carrier protein] -> Cis-hexadec-9-enoyl-[acyl-carrier protein] (n-C16:1) + NAD+ in the cytosol. Enoyl-[acyl-carrier-protein] reductase (NADH) (n-C16:1) (EC 1.3.1.9), encoded by fabI [WP_014908593_1].
- H+ + Cis-hexadec-9-enoyl-[acyl-carrier protein] (n-C16:1) + Malonyl-[acyl-carrier protein] -> 3-oxo-cis-vacc-11-enoyl-[acyl-carrier protein] + Acyl carrier protein + CO2 in the cytosol. 3-oxoacyl-[acyl-carrier-protein] synthase (n-C18:1) (EC 2.3.1.179), encoded by fabF [WP_014908356_1].
- 3-oxo-cis-vacc-11-enoyl-[acyl-carrier protein] + H+ + NADPH -> (R)-3-hydroxy-cis-vacc-11-enoyl-[acyl-carrier protein] + NADP+ in the cytosol. 3-oxoacyl-[acyl-carrier-protein] reductase (n-C18:1) (EC 1.1.1.100), encoded by WP_014908404.1 or WP_041561995.1 or WP_085994764.1.
- (R)-3-hydroxy-cis-vacc-11-enoyl-[acyl-carrier protein] -> H2O + Trans-3-cis-11-vacceoyl-[acyl-carrier protein] in the cytosol. 3-hydroxyacyl-[acyl-carrier-protein] dehydratase (n-C18:1) (EC 4.2.1.61), no gene assigned.
- H+ + NADH + Trans-3-cis-11-vacceoyl-[acyl-carrier protein] -> NAD+ + Cis-octadec-11-enoyl-[acyl-carrier protein] (n-C18:1) in the cytosol. Enoyl-[acyl-carrier-protein] reductase (NADH) (n-C18:1) (EC 1.3.1.9), encoded by fabI [WP_014908593_1].
- H+ + NADPH + Trans-3-cis-11-vacceoyl-[acyl-carrier protein] -> NADP+ + Cis-octadec-11-enoyl-[acyl-carrier protein] (n-C18:1) in the cytosol. Enoyl-[acyl-carrier-protein] reductase (NADPH) (n-C18:1) (EC 1.3.1.10), encoded by fabI [WP_014908593_1].
- Acyl carrier protein + ATP + Hexadecanoate (n-C16:0) -> AMP + Palmitoyl-ACP (n-C16:0ACP) + Diphosphate in the cytosol. Acyl-[acyl-carrier-protein] synthetase  (n-C16:0) (EC 6.2.1.20), encoded by WP_014909976.1 or WP_014910279.1.
- Acyl carrier protein + ATP + Hexadecenoate (n-C16:1) -> AMP + Cis-hexadec-9-enoyl-[acyl-carrier protein] (n-C16:1) + Diphosphate in the cytosol. Acyl-[acyl-carrier-protein] synthetase  (n-C16:1), encoded by WP_014909976.1 or WP_014910279.1.
- Acyl carrier protein + ATP + Octadecenoate (n-C18:1) -> AMP + Cis-octadec-11-enoyl-[acyl-carrier protein] (n-C18:1) + Diphosphate in the cytosol. Acyl-[acyl-carrier-protein] synthetase  (n-C18:1), encoded by WP_014909976.1 or WP_014910279.1.
- Acyl carrier protein + ATP + Octadecanoate (n-C18:0) -> AMP + Octadecanoyl-ACP (n-C18:0ACP) + Diphosphate in the cytosol. Acyl-[acyl-carrier-protein] synthetase  (n-C18:0) (EC 6.2.1.20), encoded by WP_014909976.1 or WP_014910279.1.
- Acyl carrier protein + ATP + Dodecanoate (n-C12:0) -> AMP + Dodecanoyl-ACP (n-C12:0ACP) + Diphosphate in the cytosol. Acyl-[acyl-carrier-protein] synthetase  (n-C12:0) (EC 6.2.1.), encoded by WP_014909976.1 or WP_014910279.1.
- Acyl carrier protein + ATP + Decanoate (n-C10:0) -> AMP + Decanoyl-ACP (n-C10:0ACP) + Diphosphate in the cytosol. Acyl-[acyl-carrier-protein] synthetase  (n-C10:0) (EC 6.2.1.20), encoded by WP_014909976.1 or WP_014910279.1.
- Acyl carrier protein + ATP + Octanoate (n-C8:0) -> AMP + Octanoyl-ACP (n-C8:0ACP) + Diphosphate in the cytosol. Acyl-[acyl-carrier-protein] synthetase  (n-C8:0) (EC 6.2.1.), encoded by WP_014909976.1 or WP_014910279.1.
- H+ + NADPH + Trans-3-cis-9-palmitoleoyl-[acyl-carrier protein] -> Cis-hexadec-9-enoyl-[acyl-carrier protein] (n-C16:1) + NADP+ in the cytosol. Enoyl-[acyl-carrier-protein] reductase (NADPH) (n-C16:1) (EC 1.3.1.10), encoded by fabI [WP_014908593_1].
- H+ + NADPH + Trans-Hexadec-2-enoyl-[acyl-carrier protein] -> NADP+ + Palmitoyl-ACP (n-C16:0ACP) in the cytosol. Enoyl-[acyl-carrier-protein] reductase (NADPH) (n-C16:0) (EC 1.3.1.10), encoded by fabI [WP_014908593_1].
- H+ + NADPH + Trans-Tetradec-2-enoyl-[acyl-carrier protein] -> Myristoyl-ACP (n-C14:0ACP) + NADP+ in the cytosol. Enoyl-[acyl-carrier-protein] reductase (NADPH) (n-C14:0) (EC 2.3.1.86), encoded by fabI [WP_014908593_1].
- H+ + NADPH + Trans-Dodec-2-enoyl-[acyl-carrier protein] -> Dodecanoyl-ACP (n-C12:0ACP) + NADP+ in the cytosol. Enoyl-[acyl-carrier-protein] reductase (NADPH) (n-C12:0) (EC 2.3.1.86), encoded by fabI [WP_014908593_1].
- H+ + NADPH + Trans-Dec-2-enoyl-[acyl-carrier protein] -> Decanoyl-ACP (n-C10:0ACP) + NADP+ in the cytosol. Enoyl-[acyl-carrier-protein] reductase (NADPH) (n-C10:0) (EC 2.3.1.86), encoded by fabI [WP_014908593_1].
- Trans-Dec-2-enoyl-[acyl-carrier protein] <-> Cis-dec-3-enoyl-[acyl-carrier protein] (n-C10:1) in the cytosol. Trans-2-decenoyl-ACP isomerase, no gene assigned.
- Cis-dec-3-enoyl-[acyl-carrier protein] (n-C10:1) + H+ + Malonyl-[acyl-carrier protein] -> 3-oxo-cis-dodec-5-enoyl-[acyl-carrier protein] + Acyl carrier protein + CO2 in the cytosol. 3-oxoacyl-[acyl-carrier-protein] synthase (n-C12:1) (EC 2.3.1.41), encoded by fabF [WP_014908356_1].
- 3-oxo-cis-dodec-5-enoyl-[acyl-carrier protein] + H+ + NADPH -> (R)-3-hydroxy-cis-dodec-5-enoyl-[acyl-carrier protein] + NADP+ in the cytosol. 3-oxoacyl-[acyl-carrier-protein] reductase (n-C12:1) (EC 1.1.1.100), encoded by WP_014908404.1 or WP_041561995.1 or WP_085994764.1.
- (R)-3-hydroxy-cis-dodec-5-enoyl-[acyl-carrier protein] -> H2O + Trans-3-cis-5-dodecenoyl-[acyl-carrier protein] in the cytosol. 3-hydroxyacyl-[acyl-carrier-protein] dehydratase (n-C12:1) (EC 4.2.1.61), no gene assigned.
- H+ + NADH + Trans-3-cis-5-dodecenoyl-[acyl-carrier protein] -> Cis-dodec-5-enoyl-[acyl-carrier protein] (n-C12:1) + NAD+ in the cytosol. Enoyl-[acyl-carrier-protein] reductase (NADH) (n-C12:1) (EC 1.3.1.9), encoded by fabI [WP_014908593_1].
- Cis-dodec-5-enoyl-[acyl-carrier protein] (n-C12:1) + H+ + Malonyl-[acyl-carrier protein] -> 3-oxo-cis-myristol-7-eoyl-[acyl-carrier protein] + Acyl carrier protein + CO2 in the cytosol. 3-oxoacyl-[acyl-carrier-protein] synthase (n-C14:1) (EC 2.3.1.41), encoded by fabF [WP_014908356_1].
- 3-oxo-cis-myristol-7-eoyl-[acyl-carrier protein] + H+ + NADPH -> (R)-3-hydroxy-cis-myristol-7-eoyl-[acyl-carrier protein] + NADP+ in the cytosol. 3-oxoacyl-[acyl-carrier-protein] reductase (n-C14:1) (EC 1.1.1.100), encoded by WP_014908404.1 or WP_041561995.1 or WP_085994764.1.
- (R)-3-hydroxy-cis-myristol-7-eoyl-[acyl-carrier protein] -> H2O + Trans-3-cis-7-myristoleoyl-[acyl-carrier protein] in the cytosol. 3-hydroxyacyl-[acyl-carrier-protein] dehydratase (n-C14:1) (EC 4.2.1.61), no gene assigned.
- H+ + NADH + Trans-3-cis-7-myristoleoyl-[acyl-carrier protein] -> NAD+ + Cis-tetradec-7-enoyl-[acyl-carrier protein] (n-C14:1) in the cytosol. Enoyl-[acyl-carrier-protein] reductase (NADH) (n-C14:1) (EC 1.3.1.9), encoded by fabI [WP_014908593_1].
- H+ + NADPH + Trans-3-cis-7-myristoleoyl-[acyl-carrier protein] -> NADP+ + Cis-tetradec-7-enoyl-[acyl-carrier protein] (n-C14:1) in the cytosol. Enoyl-[acyl-carrier-protein] reductase (NADPH) (n-C14:1) (EC 1.3.1.10), encoded by fabI [WP_014908593_1].
- H+ + NADPH + Trans-3-cis-5-dodecenoyl-[acyl-carrier protein] -> Cis-dodec-5-enoyl-[acyl-carrier protein] (n-C12:1) + NADP+ in the cytosol. Enoyl-[acyl-carrier-protein] reductase (NADPH) (n-C12:1) (EC 1.3.1.10), encoded by fabI [WP_014908593_1].
- H+ + NADPH + Trans-Oct-2-enoyl-[acyl-carrier protein] -> NADP+ + Octanoyl-ACP (n-C8:0ACP) in the cytosol. Enoyl-[acyl-carrier-protein] reductase (NADPH) (n-C8:0) (EC 2.3.1.86), encoded by fabI [WP_014908593_1].
- H+ + NADPH + Trans-Hex-2-enoyl-[acyl-carrier protein] -> Hexanoyl-ACP (n-C6:0ACP) + NADP+ in the cytosol. Enoyl-[acyl-carrier-protein] reductase (NADPH) (n-C6:0) (EC 2.3.1.86), encoded by fabI [WP_014908593_1].
- But-2-enoyl-[acyl-carrier protein] + H+ + NADPH -> Butyryl-ACP (n-C4:0ACP) + NADP+ in the cytosol. Enoyl-[acyl-carrier-protein] reductase (NADPH) (n-C4:0) (EC 2.3.1.86), encoded by fabI [WP_014908593_1].
- 2 D-Alanine + ATP <-> ADP + D-Alanyl-D-alanine + H+ + Phosphate in the cytosol. D-alanine-D-alanine ligase (reversible) (EC 6.3.2.4), encoded by WP_014910720.1 or WP_014913197.1.
- D-Alanyl-D-alanine + ATP + UDP-N-acetylmuramoyl-L-alanyl-D-gamma-glutamyl-meso-2,6-diaminopimelate -> ADP + H+ + Phosphate + UDP-N-acetylmuramoyl-L-alanyl-D-glutamyl-meso-2,6-diaminopimeloyl-D-alanyl-D-alanine in the cytosol. UDP-N-acetylmuramoyl-L-alanyl-D-glutamyl-meso-2,6-diaminopimeloyl-D-alanyl-D-alanine synthetase (EC 6.3.2.10), encoded by AC3XPO_RS17985 [WP_014910238_1].
- Undecaprenyl phosphate + UDP-N-acetylmuramoyl-L-alanyl-D-glutamyl-meso-2,6-diaminopimeloyl-D-alanyl-D-alanine -> Undecaprenyl-diphospho-N-acetylmuramoyl-L-alanyl-D-glutamyl-meso-2,6-diaminopimeloyl-D-alanyl-D-alanine + UMP in the cytosol. Phospho-N-acetylmuramoyl-pentapeptide-transferase (meso-2,6-diaminopimelate) (EC 2.7.8.13), encoded by mraY [WP_014911182_1].
- UDP-N-acetyl-D-glucosamine + Undecaprenyl-diphospho-N-acetylmuramoyl-L-alanyl-D-glutamyl-meso-2,6-diaminopimeloyl-D-alanyl-D-alanine -> H+ + Undecaprenyl-diphospho-N-acetylmuramoyl-(N-acetylglucosamine)-L-ala-D-glu-meso-2,6-diaminopimeloyl-D-ala-D-ala + UDP in the cytosol. UDP-N-acetylglucosamine-N-acetylmuramyl-(pentapeptide)pyrophosphoryl-undecaprenol N-acetylglucosamine transferase (EC 2.4.1.227), encoded by murG [WP_014909897_1] or WP_014910734.1.
- Undecaprenyl-diphospho-N-acetylmuramoyl-(N-acetylglucosamine)-L-ala-D-glu-meso-2,6-diaminopimeloyl-D-ala-D-ala [cytosol] <-> Undecaprenyl-diphospho-N-acetylmuramoyl-(N-acetylglucosamine)-L-ala-D-glu-meso-2,6-diaminopimeloyl-D-ala-D-ala [extracellular space]. PBP substrate translocator, no gene assigned.
- Two linked disacharide pentapeptide murein units (uncrosslinked, middle of chain) + Undecaprenyl-diphospho-N-acetylmuramoyl-(N-acetylglucosamine)-L-ala-D-glu-meso-2,6-diaminopimeloyl-D-ala-D-ala -> H+ + Three linked disacharide pentapeptide murein units (uncrosslinked, middle of chain) + Undecaprenyl diphosphate in the extracellular space. Murein polymerizing transglycosylase 2 (three linked units), encoded by WP_014911279.1.
- Three linked disacharide pentapeptide murein units (uncrosslinked, middle of chain) -> 2 D-Alanine + Three disacharide linked murein units (pentapeptide crosslinked tetrapeptide (A2pm->D-ala) tetrapeptide corsslinked tetrapeptide (A2pm->D-ala)) (middle of chain) in the extracellular space. Murein crosslinking transpeptidase 1A:(A2pm->D-ala) (periplasm), encoded by WP_014911279.1.
- 2 Undecaprenyl-diphospho-N-acetylmuramoyl-(N-acetylglucosamine)-L-ala-D-glu-meso-2,6-diaminopimeloyl-D-ala-D-ala -> 2 H+ + Two linked disacharide pentapeptide murein units (uncrosslinked, middle of chain) + 2 Undecaprenyl diphosphate in the extracellular space. Murein polymerizing transglycosylase, encoded by WP_014911279.1.
- Two linked disacharide pentapeptide murein units (uncrosslinked, middle of chain) -> D-Alanine + Two disacharide linked murein units, pentapeptide crosslinked tetrapeptide (A2pm->D-ala) (middle of chain) in the extracellular space. Murein crosslinking transpeptidase 1A:(A2pm->D-ala) (periplasm), encoded by WP_014911279.1.
- Two linked disacharide pentapeptide murein units (uncrosslinked, middle of chain) -> D-Alanyl-D-alanine + Two disacharide linked murein units, pentapeptide corsslinked tripeptide (A2pm->A2pm) (middle of chain) in the extracellular space. Murein crosslinking transpeptidase 1B:(A2pm->A2pm) (periplasm), encoded by WP_014911279.1.
- ATP [cytosol] + CoA [cytosol] + Decanoate (n-C10:0) [periplasm] + H+ [periplasm] -> AMP [cytosol] + Decanoyl-CoA (n-C10:0CoA) [cytosol] + H+ [cytosol] + Diphosphate [cytosol]. Fatty-acid-CoA ligase (decanoate transport via vectoral Co-A coupling), encoded by WP_014909216.1 or WP_014909314.1 or WP_014910279.1 or WP_014911704.1 or WP_041561984.1.
- Decanoyl-CoA (n-C10:0CoA) + H2O -> CoA + Decanoate (n-C10:0) + H+ in the cytosol. Fatty-acid-CoA thioesterase (decanoate) (EC 3.1.2.2), encoded by AC3XPO_RS04555 [WP_017533485_1].
- ATP [cytosol] + CoA [cytosol] + Dodecanoate (n-C12:0) [periplasm] + H+ [periplasm] -> AMP [cytosol] + Dodecanoyl-CoA (n-C12:0CoA) [cytosol] + H+ [cytosol] + Diphosphate [cytosol]. Fatty-acid-CoA ligase (dodecanoate transport via vectoral Co-A coupling), encoded by WP_014909216.1 or WP_014909314.1 or WP_014910279.1 or WP_014911704.1 or WP_041561984.1.
- Dodecanoyl-CoA (n-C12:0CoA) + H2O -> CoA + Dodecanoate (n-C12:0) + H+ in the cytosol. Fatty-acid-CoA thioesterase (dodecanoate) (EC 3.1.2.2), encoded by AC3XPO_RS04555 [WP_017533485_1].
- ATP [cytosol] + CoA [cytosol] + H+ [periplasm] + Tetradecanoate (n-C14:0) [periplasm] -> AMP [cytosol] + H+ [cytosol] + Diphosphate [cytosol] + Tetradecanoyl-CoA (n-C14:0CoA) [cytosol]. Fatty-acid-CoA ligase (tetradecanoate transport via vectoral Co-A coupling), encoded by WP_014909216.1 or WP_014909314.1 or WP_014910279.1 or WP_014911704.1 or WP_041561984.1.
- H2O + Tetradecanoyl-CoA (n-C14:0CoA) -> CoA + H+ + Tetradecanoate (n-C14:0) in the cytosol. Fatty-acid-CoA thioesterase (tetradecanoate) (EC 3.1.2.2), encoded by AC3XPO_RS04555 [WP_017533485_1].
- ATP [cytosol] + CoA [cytosol] + H+ [periplasm] + Tetradecenoate (n-C14:1) [periplasm] -> AMP [cytosol] + H+ [cytosol] + Diphosphate [cytosol] + Tetradecenoyl-CoA (n-C14:1CoA) [cytosol]. Fatty-acid-CoA ligase (tetradecenoate transport via vectoral Co-A coupling), encoded by WP_014909216.1 or WP_014909314.1 or WP_014910279.1 or WP_014911704.1.
- H2O + Tetradecenoyl-CoA (n-C14:1CoA) -> CoA + H+ + Tetradecenoate (n-C14:1) in the cytosol. Fatty-acid-CoA thioesterase (tetradecenoate), encoded by AC3XPO_RS04555 [WP_017533485_1].
- ATP [cytosol] + CoA [cytosol] + H+ [periplasm] + Hexadecanoate (n-C16:0) [periplasm] -> AMP [cytosol] + H+ [cytosol] + Palmitoyl-CoA (n-C16:0CoA) [cytosol] + Diphosphate [cytosol]. Fatty-acid-CoA ligase (hexadecanoate transport via vectoral Co-A coupling), encoded by WP_014909216.1 or WP_014909314.1 or WP_014910279.1 or WP_014911704.1 or WP_041561984.1.
- H2O + Palmitoyl-CoA (n-C16:0CoA) -> CoA + H+ + Hexadecanoate (n-C16:0) in the cytosol. Fatty-acid-CoA thioesterase (hexadecanoate) (EC 3.1.2.22), encoded by AC3XPO_RS04555 [WP_017533485_1].
- ATP [cytosol] + CoA [cytosol] + H+ [periplasm] + Hexadecenoate (n-C16:1) [periplasm] -> AMP [cytosol] + H+ [cytosol] + Hexadecenoyl-CoA (n-C16:1CoA) [cytosol] + Diphosphate [cytosol]. Fatty-acid-CoA ligase (hexadecenoate transport via vectoral Co-A coupling), encoded by WP_014909216.1 or WP_014909314.1 or WP_014910279.1 or WP_014911704.1.
- H2O + Hexadecenoyl-CoA (n-C16:1CoA) -> CoA + H+ + Hexadecenoate (n-C16:1) in the cytosol. Fatty-acid-CoA thioesterase (hexadecenoate), encoded by AC3XPO_RS04555 [WP_017533485_1].
- ATP [cytosol] + CoA [cytosol] + H+ [periplasm] + Octadecanoate (n-C18:0) [periplasm] -> AMP [cytosol] + H+ [cytosol] + Diphosphate [cytosol] + Stearoyl-CoA (n-C18:0CoA) [cytosol]. Fatty-acid-CoA ligase (octadecanoate transport via vectoral Co-A coupling), encoded by WP_014909216.1 or WP_014909314.1 or WP_014910279.1 or WP_014911704.1.
- H2O + Stearoyl-CoA (n-C18:0CoA) -> CoA + H+ + Octadecanoate (n-C18:0) in the cytosol. Fatty-acid-CoA thioesterase (octadecanoate) (EC 3.1.2.2), encoded by AC3XPO_RS04555 [WP_017533485_1].
- ATP [cytosol] + CoA [cytosol] + H+ [periplasm] + Octadecenoate (n-C18:1) [periplasm] -> AMP [cytosol] + H+ [cytosol] + Octadecenoyl-CoA (n-C18:1CoA) [cytosol] + Diphosphate [cytosol]. Fatty-acid-CoA ligase (octadecenoate transport via vectoral Co-A coupling), encoded by WP_014909216.1 or WP_014909314.1 or WP_014910279.1 or WP_014911704.1.
- H2O + Octadecenoyl-CoA (n-C18:1CoA) -> CoA + H+ + Octadecenoate (n-C18:1) in the cytosol. Fatty-acid-CoA thioesterase (octadecenoate), encoded by AC3XPO_RS04555 [WP_017533485_1].
- ATP [cytosol] + CoA [cytosol] + H+ [periplasm] + Hexanoate (n-C6:0) [periplasm] -> AMP [cytosol] + H+ [cytosol] + Hexanoyl-CoA (n-C6:0CoA) [cytosol] + Diphosphate [cytosol]. Fatty-acid-CoA ligase (hexanoate transport via vectoral Co-A coupling), encoded by WP_014909216.1 or WP_014909314.1 or WP_014910279.1 or WP_014911704.1 or WP_041561984.1.
- H2O + Hexanoyl-CoA (n-C6:0CoA) -> CoA + H+ + Hexanoate (n-C6:0) in the cytosol. Fatty-acid-CoA thioesterase (hexanoate), encoded by AC3XPO_RS04555 [WP_017533485_1].
- ATP [cytosol] + CoA [cytosol] + H+ [periplasm] + Octanoate (n-C8:0) [periplasm] -> AMP [cytosol] + H+ [cytosol] + Octanoyl-CoA (n-C8:0CoA) [cytosol] + Diphosphate [cytosol]. Fatty-acid-CoA ligase (octanoate transport via vectoral Co-A coupling), encoded by WP_014909216.1 or WP_014909314.1 or WP_014910279.1 or WP_014911704.1 or WP_041561984.1.
- H2O + Octanoyl-CoA (n-C8:0CoA) -> CoA + H+ + Octanoate (n-C8:0) in the cytosol. Fatty-acid-CoA thioesterase (octanoate), encoded by AC3XPO_RS04555 [WP_017533485_1].
- Acetyl-CoA + D-Glucosamine 1-phosphate -> N-Acetyl-D-glucosamine 1-phosphate + CoA + H+ in the cytosol. Glucosamine-1-phosphate N-acetyltransferase (EC 2.3.1.157), encoded by glmU [WP_026124781_1].
- N-Acetyl-D-glucosamine 1-phosphate + H+ + UTP -> Diphosphate + UDP-N-acetyl-D-glucosamine in the cytosol. UDP-N-acetylglucosamine diphosphorylase (EC 2.7.7.23), encoded by glmU [WP_026124781_1].
- Phosphoenolpyruvate + UDP-N-acetyl-D-glucosamine -> Phosphate + UDP-N-acetyl-3-O-(1-carboxyvinyl)-D-glucosamine in the cytosol. UDP-N-acetylglucosamine 1-carboxyvinyltransferase (EC 2.5.1.7), encoded by murA [WP_014911077_1].
- H+ + NADPH + UDP-N-acetyl-3-O-(1-carboxyvinyl)-D-glucosamine -> NADP+ + UDP-N-acetylmuramate in the cytosol. UDP-N-acetylenolpyruvoylglucosamine reductase (EC 1.3.1.98), encoded by WP_014908424.1.
- L-Alanine + ATP + UDP-N-acetylmuramate -> ADP + H+ + Phosphate + UDP-N-acetylmuramoyl-L-alanine in the cytosol. UDP-N-acetylmuramoyl-L-alanine synthetase (EC 6.3.2.8), encoded by murC [WP_014911048_1].
- ATP + D-Glutamate + UDP-N-acetylmuramoyl-L-alanine -> ADP + H+ + Phosphate + UDP-N-acetylmuramoyl-L-alanyl-D-glutamate in the cytosol. UDP-N-acetylmuramoyl-L-alanyl-D-glutamate synthetase (EC 6.3.2.9), encoded by murD [WP_014909759_1].
- Meso-2,6-Diaminoheptanedioate + ATP + UDP-N-acetylmuramoyl-L-alanyl-D-glutamate -> ADP + H+ + Phosphate + UDP-N-acetylmuramoyl-L-alanyl-D-gamma-glutamyl-meso-2,6-diaminopimelate in the cytosol. UDP-N-acetylmuramoyl-L-alanyl-D-glutamyl-meso-2,6-diaminopimelate synthetase (EC 6.3.2.13), encoded by WP_014909114.1 or AC3XPO_RS02060 [WP_014909188_1].
- CTP + D-Glucose 1-phosphate + H+ <-> Diphosphate + CDP-glucose in the cytosol. Alpha-D-glucose cytidylyltransferase (EC 2.7.7.33), no gene assigned.
- CDP-glucose -> H2O + CDP-4-dehydro-6-deoxy-D-glucose in the cytosol. CDP glucose 4 6 dehydratase (EC 4.2.1.45), no gene assigned.
- H+ + NADH + CDP-4-dehydro-6-deoxy-D-glucose -> H2O + NAD+ + CDP-4-dehydro-3-6-dideoxy-D-glucose in the cytosol. CDP 4 dehydro 6 deoxyglucose reductase, no gene assigned.
- H+ + NADH + CDP-4-dehydro-3-6-dideoxy-D-glucose -> NAD+ + CDP-abequose in the cytosol. CDP abequose synthase, no gene assigned.
- CDP-abequose + Undecaprenyl diphosphate galactose-rhamnose-mannose -> CDP + H+ + Undecaprenyl diphosphate galactose-rhamnose-mannose-abequose in the cytosol. Abequosyl transferase, no gene assigned.
- Acetyl-CoA + Undecaprenyl diphosphate galactose-rhamnose-mannose-abequose -> CoA + Undecaprenyl diphosphate galactose-rhamnose-mannose-abequose-acetyl in the cytosol. O-antigen Acetyl-Transferase, no gene assigned.
- DTTP + D-Glucose 1-phosphate + H+ -> DTDPglucose + Diphosphate in the cytosol. Glucose-1-phosphate thymidylyltransferase (EC 2.7.7.24), encoded by AC3XPO_RS02400 [WP_014908547_1] or WP_014910928.1.
- DTDPglucose -> DTDP-4-dehydro-6-deoxy-D-glucose + H2O in the cytosol. DTDPglucose 4,6-dehydratase (EC 4.2.1.46), encoded by WP_014908411.1 or AC3XPO_RS01060 [WP_014908572_1] or AC3XPO_RS04295 [WP_014909394_1].
- DTDP-4-dehydro-6-deoxy-D-glucose -> DTDP-4-dehydro-6-deoxy-L-mannose in the cytosol. DTDP-4-dehydrorhamnose 3,5-epimerase (EC 5.1.3.13), encoded by AC3XPO_RS02370 [WP_017533173_1].
- DTDP-4-dehydro-6-deoxy-L-mannose + H+ + NADPH -> DTDP-L-rhamnose + NADP+ in the cytosol. DTDP-4-dehydrorhamnose reductase (EC 1.1.1.133), no gene assigned.
- DTDP-L-rhamnose + Undecaprenyl diphosphate galactose -> DTDP + H+ + Undecaprenyl diphosphate galactose-rhamnose in the cytosol. Rhamnosyl transferase, no gene assigned.
- GDP-D-mannose + Undecaprenyl diphosphate galactose-rhamnose -> GDP + H+ + Undecaprenyl diphosphate galactose-rhamnose-mannose in the cytosol. Mannosyl transferase, no gene assigned.
- D-Glucose 1-phosphate + H+ + UTP -> Diphosphate + UDPglucose in the cytosol. UTP-glucose-1-phosphate uridylyltransferase (irreversible) (EC 2.7.7.9), encoded by WP_014908159.1 or galU [WP_017533296_1].
- H2O + 2 NAD+ + UDPglucose -> 3 H+ + 2 NADH + UDP-D-glucuronate in the cytosol. UDPglucose 6-dehydrogenase (EC 1.1.1.22), encoded by WP_014911203.1 or AC3XPO_RS04255 [WP_014913087_1].
- D-Fructose 6-phosphate + L-Glutamine -> D-Glucosamine 6-phosphate + L-Glutamate in the cytosol. Glutamine-fructose-6-phosphate transaminase (EC 2.6.1.16), encoded by AC3XPO_RS04905 [WP_014912977_1] or glmS [WP_081536471_1].
- D-Glucosamine 1-phosphate <-> D-Glucosamine 6-phosphate in the cytosol. Phosphoglucosamine mutase (EC 5.4.2.10), no gene assigned.
- D-Glutamate <-> L-Glutamate in the cytosol. Glutamate racemase (EC 5.1.1.3), encoded by WP_014912786.1.
- H2O + 1D-myo-Inositol 1-phosphate -> Myo-Inositol + Phosphate in the cytosol. Myo-inositol 1-phosphatase (EC 3.1.3.25), encoded by AC3XPO_RS10150 [WP_014909421_1] or WP_014910007.1 or WP_014910402.1 or WP_041562061.1.
- H2O + Undecaprenyl diphosphate -> H+ + Phosphate + Undecaprenyl phosphate in the cytosol. Undecaprenyl-diphosphatase, encoded by WP_014913005.1.
- 2 H+ + Undecaprenyl phosphate + UDPgalactose -> UMP + Undecaprenyl diphosphate galactose in the cytosol. Undecaprenol-phosphate galactosephosphotransferase, no gene assigned.
- Undecaprenyl phosphate [extracellular space] -> Undecaprenyl phosphate [cytosol]. Undecaprenyl phosphate transport (external to cytoplasm), no gene assigned.